Organism: Dictyobacter aurantiacus. Proteins placed by automatic annotation (unreviewed entries).

Sub-pathway: iminoaspartate from L-aspartate (oxidase route)
Step 1 of 1: L-aspartate oxidase (EC 1.4.3.16). Genes: nadB (KDAU_04940, A0A401Z8J2)
  L-aspartate + O2 = iminosuccinate + H2O2 [RHEA:25876]

Sub-pathway: nicotinate D-ribonucleotide from nicotinate
Step 1 of 1: nicotinate phosphoribosyltransferase (EC 6.3.4.21). Genes: KDAU_03780 (A0A401Z883)
  5-phospho-alpha-D-ribose 1-diphosphate + nicotinate + ATP + H2O = nicotinate beta-D-ribonucleotide + ADP + phosphate + diphosphate [RHEA:36163]

Sub-pathway: quinolinate from L-kynurenine
Step 2 of 3: kynureninase (EC 3.7.1.3). Genes: kynU (KDAU_55510, A0A401ZMZ0)
  3-hydroxy-L-kynurenine + H2O = 3-hydroxyanthranilate + L-alanine + H(+) [RHEA:25143]
  L-kynurenine + H2O = anthranilate + L-alanine + H(+) [RHEA:16813]

Sub-pathway: quinolinate from iminoaspartate
Step 1 of 1: quinolinate synthase (EC 2.5.1.72). Genes: nadA (KDAU_04920, A0A401Z8K0)
  iminosuccinate + dihydroxyacetone phosphate = quinolinate + phosphate + 2 H2O + H(+) [RHEA:25888]

Sub-pathway: nicotinate D-ribonucleotide from quinolinate
Step 1 of 1: nicotinate-nucleotide diphosphorylase (carboxylating) (EC 2.4.2.19). Genes: nadC (KDAU_04930, A0A401Z8H9)
  nicotinate beta-D-ribonucleotide + CO2 + diphosphate = quinolinate + 5-phospho-alpha-D-ribose 1-diphosphate + 2 H(+) [RHEA:12733]

Sub-pathway: deamido-NAD(+) from nicotinate D-ribonucleotide
Step 1 of 1: nicotinate-nucleotide adenylyltransferase (EC 2.7.7.18). Genes: nadD (KDAU_36120, A0A401ZHL9)
  nicotinate beta-D-ribonucleotide + ATP + H(+) = deamido-NAD(+) + diphosphate [RHEA:22860]

Sub-pathway: NAD(+) from deamido-NAD(+) (L-Gln route)
Step 1 of 1: NAD(+) synthase (glutamine-hydrolyzing) (EC 6.3.5.1). Genes: nadE (KDAU_55750, A0A401ZNA7)
  deamido-NAD(+) + L-glutamine + ATP + H2O = L-glutamate + AMP + diphosphate + NAD(+) + H(+) [RHEA:24384]

Sub-pathway: NAD(+) from deamido-NAD(+) (ammonia route)
Step 1 of 1: NAD(+) synthase (EC 6.3.1.5). Genes: nadE (KDAU_04280, A0A401Z8D2)
  deamido-NAD(+) + NH4(+) + ATP = AMP + diphosphate + NAD(+) + H(+) [RHEA:21188]

Pathway: NAD(+) biosynthesis (cofactor biosynthesis) in Dictyobacter aurantiacus.
